L-methionine biosynthesis via salvage pathway in Roseospirillum parvum

Class: Amino-acid biosynthesis. Proteins placed by automatic annotation (unreviewed entries).

Sub-pathway: S-methyl-5-thio-alpha-D-ribose 1-phosphate from S-methyl-5'-thioadenosine (phosphorylase route)
Step 1 of 1: S-methyl-5'-thioadenosine phosphorylase (EC 2.4.2.28). Genes: mtnP (SAMN05421742_102174, A0A1G7WEX5)
  S-methyl-5'-thioadenosine + phosphate = 5-(methylsulfanyl)-alpha-D-ribose 1-phosphate + adenine [RHEA:11852]

Sub-pathway: L-methionine from S-methyl-5-thio-alpha-D-ribose 1-phosphate
Step 1 of 6: S-methyl-5-thioribose-1-phosphate isomerase (EC 5.3.1.23). Genes: mtnA (SAMN05421742_102171, A0A1G7WET2)
  5-(methylsulfanyl)-alpha-D-ribose 1-phosphate = 5-(methylsulfanyl)-D-ribulose 1-phosphate [RHEA:19989]
  5-deoxy-alpha-D-ribose 1-phosphate = 5-deoxy-D-ribulose 1-phosphate [RHEA:61296]
